Pyrimidine metabolism in Algoriphagus zhangzhouensis DSM 25035
Subsystem of EMBL GEMs Algoriphagus zhangzhouensis DSM 25035, a genome-scale metabolic model of Algoriphagus zhangzhouensis DSM 25035. It holds 3 reactions and 2 genes.
The model file names no subsystems; reactions are grouped by the subsystem or pathway that their identifiers have in BiGG, VMH, KEGG or MetaCyc, so a group may be only a fragment of its pathway.

1. DCMP deaminase (DCMPDA), EC 3.5.4.12
   DCMP + H+ + H2O ⇌ DUMP + Ammonium  (cytosol)
   Genes: WP_073570333.1

2. ITP:cytidine 5'-phosphotransferase (ITCY), EC 2.7.1.48
   Cytidine + ITP → CMP + H+ + IDP  (cytosol)
   Genes: WP_073571616.1

3. Uridine kinase (ITP:Uridine) (URIK3), EC 2.7.1.48
   ITP + Uridine → H+ + IDP + UMP  (cytosol)
   Genes: WP_073571616.1